# RNA biosynthesis > RNA polymerase II-dependent transcription > transcription initiation > TFIIh basal transcription factor complex > core module > component TFB1

Organism: Lupinus albus
Source: MapMan bin assignment (PLAZA 5.0)

Genes assigned to this bin (2):
- Lalb_Chr06g0169751
- Lalb_Chr06g0169761

Identifier: 15.3.3.5.1.4
Parent bin: RNA biosynthesis > RNA polymerase II-dependent transcription > transcription initiation > TFIIh basal transcription factor complex > core module
